Gudongella_oleilytica_strain_W6 (FreilichLab/Supplementary_methanogenesis): Nitrogen metabolism
Organism: Gudongella oleilytica
3 reactions and 1 gene.
The model file names no subsystems; reactions are grouped by the subsystem or pathway that their identifiers have in BiGG, VMH, KEGG or MetaCyc, so a group may be only a fragment of its pathway.

- NAD + H2O + NH3 <=> NADH + Hydroxylamine + 2 H+ in the cytosol_0. ammonia NAD plus oxidoreductase (EC 1.7.1.10, 1.7.99.1), encoded by fig_6666666_941699_peg_2238.
- 2 H2O + NH3 + 6 Cytochrome c3+ => Nitrite + 6 Cytochrome c2+ + 8 H+ in the cytosol_0. ammonia:ferricytochrome-c oxidoreductase (EC 1.7.2.2), no gene assigned.
- 6 Reducedferredoxin + Nitrite + 8 H+ => 2 H2O + NH3 + 6 Oxidizedferredoxin in the cytosol_0. Ammonia:ferredoxin oxidoreductase (EC 1.7.7.1), no gene assigned.